One subsystem of EMBL GEMs Acinetobacter rudis DSM 24031, a genome-scale metabolic model of Acinetobacter rudis DSM 24031: 22 reactions and 22 genes.
The model file names no subsystems; reactions are grouped by the subsystem or pathway that their identifiers have in BiGG, VMH, KEGG or MetaCyc, so a group may be only a fragment of its pathway.

reaction | equation | compartment | EC | gene rule | PMID
4-Coumarate:Coa Ligase (AMP-Forming) | ATP + CoA + Trans 4 Hydroxycinnamate → AMP + Diphosphate + P coumaroyl CoA C30H38N7O18P3S1 | cytosol | 6.2.1.12 | WP_042111536.1 | -
Enoyl CoA hydratasealdolase | H2O + P coumaroyl CoA C30H38N7O18P3S1 → Acetyl-CoA + 4-Hydroxybenzaldehyde | cytosol | - | WP_016657220.1 | -
4 hydroxybenzoate NADPHoxygen oxidoreductase  3 hydroxylating | 4-Hydroxybenzoate + H+ + NADPH + O2 → H2O + NADP+ + 3,4-Dihydroxybenzoate | cytosol | 1.14.13.33 | WP_016657226.1 | -
Protocatechuate 3 4 dioxygenase | O2 + 3,4-Dihydroxybenzoate → 2 H+ + Cis,cis-Butadiene-1,2,4-tricarboxylate | cytosol | 1.13.11.3 | WP_016656218.1 and WP_016656219.1 | -
MUCCY kt | H+ + Cis,cis-Butadiene-1,2,4-tricarboxylate → 4-Carboxymuconolactone | cytosol | 5.5.1.2 | WP_016656214.1 | -
4CMLCL kt | H+ + 4-Carboxymuconolactone → CO2 + 5-Oxo-4,5-dihydrofuran-2-acetate | cytosol | 4.1.1.44 | WP_016656217.1 | -
Mucolactone isomerase | Mucolactone ⇌ 5-Oxo-4,5-dihydrofuran-2-acetate | cytosol | 5.3.3.4 | WP_016657155.1 or WP_016657179.1 | -
3-oxoadipate enol-lactone hydrolase | H2O + 5-Oxo-4,5-dihydrofuran-2-acetate → H+ + 3-Oxoadipate | cytosol | 3.1.1.24 | WP_016657159.1 | -
3-oxoadipate CoA-transferase | Succinyl-CoA + 3-Oxoadipate → 3-Oxoadipyl-CoA + Succinate | cytosol | 2.8.3.6 | WP_016656211.1 and WP_016657157.1 | -
Benzoate 1,2-dioxygenase | H+ + NADH + O2 + Benzoate → NAD+ + Cis-1,2-Dihydroxycyclohexa-3,5-diene-1-carboxylate | cytosol | 1.14.12.10 | (WP_016655732.1 and WP_016655733.1) or (WP_016655732.1 and WP_016655733.1 and WP_016655734.1) or (WP_016655732.1 and WP_016655757.1 and WP_016656988.1) | -
1,2-dihydrodihydroxybenzoate dehydrogenase | NAD+ + Cis-1,2-Dihydroxycyclohexa-3,5-diene-1-carboxylate → CO2 + NADH + Catechol | cytosol | 1.3.1.25 | WP_016655731.1 | -
Catechol 1,2-dioxygenase; | O2 + Catechol → 2 H+ + Cis,cis-Muconate | cytosol | 1.13.11.1 | WP_016655931.1 | -
Muconate cycloisomerase | H+ + Cis,cis-Muconate ⇌ Mucolactone | cytosol | 5.5.1.1 | WP_016657154.1 | -
Feruloyl coenzyme A synthetase  AMP forming | ATP + CoA + 3,4-Dihydroxy-trans-cinnamate → AMP + Diphosphate + Caffeoyl-CoA | cytosol | 6.2.1.12 | WP_042111536.1 | -
Enoyl CoA hydratasealdolase | H2O + Caffeoyl-CoA → Acetyl-CoA + 3,4-dihydroxybenzaldehyde | cytosol | - | WP_016657220.1 | -
VNDH 3 | H2O + NAD+ + 3,4-dihydroxybenzaldehyde → 2 H+ + NADH + 3,4-Dihydroxybenzoate | cytosol | - | WP_016657221.1 | -
Coniferyl alcohol dehydrogenase | NAD+ + Coniferol → H+ + NADH + Coniferyl aldehyde | cytosol | - | - | -
Coniferyl aldehyde dehydrogenase | H2O + NAD+ + Coniferyl aldehyde → 2 H+ + NADH + Ferulate | cytosol | 1.2.1.68 | WP_040330974.1 | -
Feruloyl coenzyme A synthetase  AMP forming | ATP + CoA + Ferulate → AMP + Diphosphate + Feruloyl-CoA | cytosol | 6.2.1.34 | WP_042111536.1 | -
Enoyl coa hydratasealdolase | H2O + Feruloyl-CoA → Acetyl-CoA + Vanillin | cytosol | 4.1.2.41 | WP_016657220.1 | -
VanillinNAD oxidoreductase | H2O + NAD+ + Vanillin → 2 H+ + NADH + Vanillate | cytosol | 1.2.1.67 | WP_016657221.1 | -
Vanillateoxygen oxidoreductase  demethylating | H+ + NADH + O2 + Vanillate → Formaldehyde + H2O + NAD+ + 3,4-Dihydroxybenzoate | cytosol | 1.14.13.82 | - | -

Genes: WP_016656211.1, WP_016657157.1, WP_042111536.1, WP_016656217.1, WP_016657226.1, WP_016655732.1, WP_016655733.1, WP_016655734.1, WP_016655757.1, WP_016656988.1, WP_016655731.1, WP_016657220.1, WP_016655931.1, WP_040330974.1, WP_016657154.1, WP_016656214.1, WP_016657155.1, WP_016657179.1, WP_016657159.1, WP_016656218.1, WP_016656219.1, WP_016657221.1

Subsystem: Aromatic Compounds Degradation, B Ketoadipate pathway